# Dnaja4
Organism: Mus musculus (translated from human by orthology)
Evidence: text mining, prediction, high-throughput screens or automatic expansion of pathway diagrams; not curated as such by hand
Identifier: Q9JMC3
Protein name: DnaJ homolog subfamily A member 4

Text-mined or predicted regulation:
- Transcription factors without a cited paper, each regulates transcription of Dnaja4: Egr1, Foxa1, Gata3, Mitf, Tfap2c [PAZAR, DoRothEA confidence D]; Esr1 [HOCOMOCO, PAZAR, DoRothEA confidence C]